Organism: Qipengyuania vulgaris. Proteins placed by automatic annotation (unreviewed entries).

Member: preQ1 synthase (EC 1.7.1.13). Genes: queF (GRI69_06335, A0A844XR80)
  7-aminomethyl-7-carbaguanine + 2 NADP(+) = 7-cyano-7-carbaguanine + 2 NADPH + 3 H(+) [RHEA:13409]
Member: tRNA-guanosine(34) preQ1 transglycosylase (EC 2.4.2.29). Genes: tgt (GRI69_00630, A0A844XMD7)
  7-aminomethyl-7-carbaguanine + guanosine(34) in tRNA = 7-aminomethyl-7-carbaguanosine(34) in tRNA + guanine [RHEA:24104]
Member: S-adenosylmethionine:tRNA ribosyltransferase-isomerase (EC 2.4.99.17). Genes: queA (GRI69_00655, A0A844XKR2)
  7-aminomethyl-7-carbaguanosine(34) in tRNA + S-adenosyl-L-methionine = epoxyqueuosine(34) in tRNA + adenine + L-methionine + 2 H(+) [RHEA:32155]
Member: epoxyqueuosine reductase (EC 1.17.99.6). Genes: queG (GRI69_11850, A0A844XSN6)
  epoxyqueuosine(34) in tRNA + AH2 = queuosine(34) in tRNA + A + H2O [RHEA:32159]

Pathway: tRNA-queuosine biosynthesis (trna modification) in Qipengyuania vulgaris.
